Tetrahydrofolate biosynthesis in Marilutibacter maris

Class: Cofactor biosynthesis. Proteins placed by automatic annotation (unreviewed entries).

Sub-pathway: 2-amino-4-hydroxy-6-hydroxymethyl-7,8-dihydropteridine diphosphate from 7,8-dihydroneopterin triphosphate
Step 3 of 4: dihydroneopterin aldolase (EC 4.1.2.25); 7,8-dihydroneopterin epimerase (EC 5.1.99.8). Genes: C9I47_3031 (A0A2U9TL91)
  7,8-dihydroneopterin = 6-hydroxymethyl-7,8-dihydropterin + glycolaldehyde [RHEA:10540]
  7,8-dihydroneopterin = 7,8-dihydromonapterin [RHEA:45328]

Sub-pathway: 7,8-dihydrofolate from 2-amino-4-hydroxy-6-hydroxymethyl-7,8-dihydropteridine diphosphate and 4-aminobenzoate
Step 1 of 2: dihydropteroate synthase (EC 2.5.1.15). Genes: C9I47_2144 (A0A2U9T9A9)
  (7,8-dihydropterin-6-yl)methyl diphosphate + 4-aminobenzoate = 7,8-dihydropteroate + diphosphate [RHEA:19949]
Step 2 of 2: tetrahydrofolate synthase (EC 6.3.2.17); dihydrofolate synthase (EC 6.3.2.12). Genes: C9I47_2270 (A0A2U9T5Y7)
  (6S)-5,6,7,8-tetrahydrofolyl-(gamma-L-Glu)(n) + L-glutamate + ATP = (6S)-5,6,7,8-tetrahydrofolyl-(gamma-L-Glu)(n+1) + ADP + phosphate + H(+) [RHEA:10580]
  7,8-dihydropteroate + L-glutamate + ATP = 7,8-dihydrofolate + ADP + phosphate + H(+) [RHEA:23584]
  10-formyltetrahydrofolyl-(gamma-L-Glu)(n) + L-glutamate + ATP = 10-formyltetrahydrofolyl-(gamma-L-Glu)(n+1) + ADP + phosphate + H(+) [RHEA:51904]
  (6R)-5,10-methylenetetrahydrofolyl-(gamma-L-Glu)(n) + L-glutamate + ATP = (6R)-5,10-methylenetetrahydrofolyl-(gamma-L-Glu)(n+1) + ADP + phosphate + H(+) [RHEA:51912]

Sub-pathway: 5,6,7,8-tetrahydrofolate from 7,8-dihydrofolate
Step 1 of 1: dihydrofolate reductase (EC 1.5.1.3). Genes: C9I47_2453 (A0A2U9T6F8)
  (6S)-5,6,7,8-tetrahydrofolate + NADP(+) = 7,8-dihydrofolate + NADPH + H(+) [RHEA:15009]

Not placed at a step:
Other members. Genes: C9I47_2010 (A0A2U9T4N6), C9I47_3029 (A0A2U9TDX8)
